# Slc10a7
Organism: Rattus norvegicus (translated from human by orthology)
Evidence: text mining, prediction, high-throughput screens or automatic expansion of pathway diagrams; not curated as such by hand
Identifier: Q5PT50
Protein name: Sodium/bile acid cotransporter 7

Text-mined or predicted regulation:
1. E2f4 regulates transcription of Slc10a7 [HTRIdb, PAZAR, DoRothEA confidence D; PMID 17531812]
2. Sp1 (Transcription factor Sp1) induces transcription of Slc10a7 [ExTRI; PMID 9839801]
3. Tfap2a induces transcription of Slc10a7 [ExTRI; PMID 9839801]
4. Transcription factors without a cited paper, each regulates transcription of Slc10a7: A0A8I5ZMQ8, Egr1, Esr1, Ets1, Foxa1, Gata2, Gata3, Hnf4a, Prdm14, Tal1, Tfap2c, Tp53 [PAZAR, DoRothEA confidence D]